Organism: Zostera marina
Source: MapMan bin assignment (PLAZA 5.0)

Galacturonokinase (1):
Zosma03g19620

MapMan bin: Carbohydrate metabolism > nucleotide sugar biosynthesis > UDP-D-galacturonic acid biosynthesis > salvage biosynthesis
Identifier: 3.13.4.2
Parent bin: Carbohydrate metabolism > nucleotide sugar biosynthesis > UDP-D-galacturonic acid biosynthesis
Child terms with annotated genes: Carbohydrate metabolism > nucleotide sugar biosynthesis > UDP-D-galacturonic acid biosynthesis > salvage biosynthesis > galacturonokinase (1)
